SLAMF7
Organism: Sus scrofa

Ligands in cell-cell communication lists:
SLAMF7: listed by ConnectomeDB2025; inferred from the human pair; PMID 31358854